L-proline degradation into L-glutamate in Novosphingobium kunmingense

Class: Amino-acid degradation. Proteins placed by automatic annotation (unreviewed entries).

Sub-pathway: L-glutamate from L-proline
Step 2 of 2: L-glutamate gamma-semialdehyde dehydrogenase (EC 1.2.1.88); proline dehydrogenase (EC 1.5.5.2). Genes: B0I00_2116 (A0A2N0H6H2)
  L-glutamate 5-semialdehyde + NAD(+) + H2O = L-glutamate + NADH + 2 H(+) [RHEA:30235]
  L-proline + a quinone = (S)-1-pyrroline-5-carboxylate + a quinol + H(+) [RHEA:23784]
